Organism: Dyadobacter jiangsuensis. Proteins placed by automatic annotation (unreviewed entries).

Sub-pathway: 2-dehydro-3-deoxy-D-gluconate from pectin
Step 1 of 5: pectinesterase (EC 3.1.1.11). Genes: CLV60_104471 (A0A2P8G999)
  [(1->4)-alpha-D-galacturonosyl methyl ester](n) + n H2O = [(1->4)-alpha-D-galacturonosyl](n) + n methanol + n H(+) [RHEA:22380]
Step 4 of 5: 5-dehydro-4-deoxy-D-glucuronate isomerase (EC 5.3.1.17). Genes: kduI (CLV60_109233, A0A2P8FYF2)
  5-dehydro-4-deoxy-D-glucuronate = 3-deoxy-D-glycero-2,5-hexodiulosonate [RHEA:23896]

Pathway: pectin degradation (glycan metabolism) in Dyadobacter jiangsuensis.
